Organism: Brassica napus
Source: MapMan bin assignment (PLAZA 5.0)

Genes assigned to this bin (8):
A08p03210, C01p44110, A01p34700, C05p44540, C03p89570, A03p41510, C03p50830, A05p29140

MapMan bin: Protein modification > phosphorylation > protein serine/threonine phosphatase superfamily > PPP Fe-Zn-dependent phosphatase families > PP6-class phosphatase
Identifier: 18.4.25.1.5
Parent bin: Protein modification > phosphorylation > protein serine/threonine phosphatase superfamily > PPP Fe-Zn-dependent phosphatase families
